# Arginine biosynthesis - Pseudomonas alkylphenolica
KEGG pathway palk00220
Organism: Pseudomonas alkylphenolica (Prokaryotes > Bacteria > other Gammaproteobacteria > Pseudomonas)
Derived from the reference map by orthology, which does not show that the pathway is active here.
Class: Metabolism > Amino acid metabolism

## Ornithine biosynthesis, glutamate => ornithine (module M00028, complete in this genome)
1. L-Glutamate => N-Acetyl-L-glutamate. Acetyl-CoA + L-Glutamate <=> CoA + N-Acetyl-L-glutamate (R00259, EC 2.3.1.1). Catalysed by glutamate N-acetyltransferase / amino-acid N-acetyltransferase: PSAKL28_09350; amino-acid N-acetyltransferase: PSAKL28_50380.
2. N-Acetyl-L-glutamate => N-Acetyl-L-glutamate 5-phosphate. ATP + N-Acetyl-L-glutamate <=> ADP + N-Acetyl-L-glutamate 5-phosphate (R02649, EC 2.7.2.8). Catalysed by acetylglutamate kinase: PSAKL28_51520.
3. N-Acetyl-L-glutamate 5-phosphate => N-Acetyl-L-glutamate 5-semialdehyde. N-Acetyl-L-glutamate 5-semialdehyde + Orthophosphate + NADP+ <=> N-Acetyl-L-glutamate 5-phosphate + NADPH + H+ (R03443, EC 1.2.1.38). Catalysed by N-acetyl-gamma-glutamyl-phosphate reductase: PSAKL28_04720, PSAKL28_20660.
4. N-Acetyl-L-glutamate 5-semialdehyde => N-Acetylornithine. N-Acetylornithine + 2-Oxoglutarate <=> N-Acetyl-L-glutamate 5-semialdehyde + L-Glutamate (R02283, EC 2.6.1.11). Catalysed by acetylornithine/N-succinyldiaminopimelate aminotransferase: PSAKL28_04070.
5. N-Acetylornithine => L-Ornithine. N-Acetylornithine + H2O <=> Acetate + L-Ornithine (R00669, EC 3.5.1.16). Catalysed by acetylornithine deacetylase: PSAKL28_26520, PSAKL28_50390. Alternatively: N-Acetylornithine + L-Glutamate <=> L-Ornithine + N-Acetyl-L-glutamate (R02282, EC 2.3.1.35). Catalysed by glutamate N-acetyltransferase / amino-acid N-acetyltransferase: PSAKL28_09350.

## Arginine biosynthesis, ornithine => arginine (module M00844, complete in this genome)
1. Carbamoyl phosphate + L-Ornithine => L-Citrulline. Carbamoyl phosphate + L-Ornithine <=> Orthophosphate + L-Citrulline (R01398, EC 2.1.3.3). Catalysed by ornithine carbamoyltransferase: PSAKL28_42490, PSAKL28_11390.
2. L-Citrulline + L-Aspartate => N-(L-Arginino)succinate. ATP + L-Citrulline + L-Aspartate <=> AMP + Diphosphate + N-(L-Arginino)succinate (R01954, EC 6.3.4.5). Catalysed by argininosuccinate synthase: PSAKL28_11480.
3. N-(L-Arginino)succinate => L-Arginine + Fumarate. N-(L-Arginino)succinate <=> Fumarate + L-Arginine (R01086, EC 4.3.2.1). Catalysed by argininosuccinate lyase: PSAKL28_50910.

## Ornithine-ammonia cycle (module M00978, partly present)
1. Ammonia => L-Glutamine. ATP + L-Glutamate + Ammonia <=> ADP + Orthophosphate + L-Glutamine (R00253, EC 6.3.1.2). Catalysed by glutamine synthetase: PSAKL28_40230, PSAKL28_51620, PSAKL28_33720, PSAKL28_37940, PSAKL28_49380, PSAKL28_38930, PSAKL28_50360, PSAKL28_50370.
2. L-Glutamine => Carbamoyl phosphate. 2 ATP + L-Glutamine + HCO3- + H2O <=> 2 ADP + Orthophosphate + L-Glutamate + Carbamoyl phosphate (R00575, EC 6.3.5.5). Catalysed by carbamoyl-phosphate synthase large subunit: PSAKL28_07210; carbamoyl-phosphate synthase small subunit: PSAKL28_07200.
3. Carbamoyl phosphate => L-Citrulline. Reaction R01398 (PSAKL28_42490, PSAKL28_11390), as in step 1 of module M00844.
4. L-Citrulline => N-(L-Arginino)succinate. Reaction R01954 (PSAKL28_11480), as in step 2 of module M00844.
5. N-(L-Arginino)succinate => L-Arginine. Reaction R01086 (PSAKL28_50910), as in step 3 of module M00844.
6. L-Arginine => CO2 + Ammonia. Reaction R13308. No gene is listed for this step.

## Further reactions
- N-Acetyl-L-citrulline => L-Citrulline. N-Acetyl-L-citrulline + H2O <=> Acetate + L-Citrulline (R09107, EC 3.5.1.16). Catalysed by acetylornithine deacetylase: PSAKL28_26520, PSAKL28_50390.
- L-Glutamate <=> Ammonia. L-Glutamate + NAD+ + H2O <=> 2-Oxoglutarate + Ammonia + NADH + H+ (R00243, EC 1.4.1.2). Catalysed by glutamate dehydrogenase: PSAKL28_15720.
- Ammonia <=> Carbamoyl phosphate. ATP + Ammonia + HCO3- <=> ADP + Carbamoyl phosphate + H2O (R00150, EC 2.7.2.2). Catalysed by carbamate kinase: PSAKL28_42500.
- L-Glutamate <=> Ammonia. L-Glutamate + NADP+ + H2O <=> 2-Oxoglutarate + Ammonia + NADPH + H+ (R00248, EC 1.4.1.4). Catalysed by glutamate dehydrogenase (NADP+): PSAKL28_46180.
- L-Arginine <=> L-Citrulline. L-Arginine + H2O <=> L-Citrulline + Ammonia (R00552, EC 3.5.3.6). Catalysed by arginine deiminase: PSAKL28_42480.
- L-Glutamine => Ammonia. L-Glutamine + H2O <=> L-Glutamate + Ammonia (R00256, EC 3.5.1.38, 6.3.5.5). Catalysed by carbamoyl-phosphate synthase large subunit: PSAKL28_07210; carbamoyl-phosphate synthase small subunit: PSAKL28_07200; glutamin-(asparagin-)ase: PSAKL28_19380.
- Urea => Ammonia + HCO3-. Urea + 2 H2O <=> HCO3- + 2 Ammonia (R13420, EC 3.5.1.5). Catalysed by urease subunit alpha: PSAKL28_28060; urease subunit beta: PSAKL28_28070; urease subunit gamma: PSAKL28_28080.
- 2-Oxoglutarate => L-Glutamate. L-Alanine + 2-Oxoglutarate <=> Pyruvate + L-Glutamate (R00258, EC 2.6.1.2). Catalysed by alanine-synthesizing transaminase: PSAKL28_14600.
- 2-Oxoglutarate => L-Glutamate. L-Aspartate + 2-Oxoglutarate <=> Oxaloacetate + L-Glutamate (R00355, EC 2.6.1.1). Catalysed by aspartate aminotransferase: PSAKL28_38330.

## Compounds on the reference map, across all species
CO2; Ammonia; L-Glutamate; 2-Oxoglutarate; L-Aspartate; L-Arginine; L-Glutamine; L-Ornithine; Urea; Fumarate; Carbamoyl phosphate; L-Citrulline; N-Acetylornithine; N-Acetyl-L-glutamate; Urea-1-carboxylate; N-Acetyl-L-glutamate 5-semialdehyde; N-(L-Arginino)succinate; N-Acetyl-L-glutamate 5-phosphate; N-Acetyl-L-citrulline; LysW-L-glutamate; LysW-L-glutamyl 5-phosphate; LysW-L-glutamate 5-semialdehyde; LysW-L-ornithine

## Modules complete in this genome
- Ornithine biosynthesis, glutamate => ornithine (M00028)
- Arginine biosynthesis, ornithine => arginine (M00844)

## Related pathways
- Citrate cycle (TCA cycle); Pyrimidine metabolism; Alanine, aspartate and glutamate metabolism; Arginine and proline metabolism; D-Amino acid metabolism; Nitrogen metabolism
